MapMan bin: RNA biosynthesis > RNA polymerase II-dependent transcription > transcription elongation > SPT6-IWS1 transcription elongation complex > component IWS1
Species: Avicennia marina
Database: MapMan bin assignment (PLAZA 5.0)
Identifier: 15.3.5.4.2
Parent bin: RNA biosynthesis > RNA polymerase II-dependent transcription > transcription elongation > SPT6-IWS1 transcription elongation complex

Genes assigned to this bin (2):
- MSTRG.11903
- MSTRG.13895
